MapMan bin: Protein biosynthesis > aminoacyl-tRNA synthetase activities > aspartate-tRNA ligase
Species: Setaria italica
Database: MapMan bin assignment (PLAZA 5.0)
Identifier: 17.2.4
Parent bin: Protein biosynthesis > aminoacyl-tRNA synthetase activities

Genes assigned to this bin (6):
- Seita.2G152500
- Seita.2G023000
- Seita.1G091800
- Seita.2G141600
- Seita.5G107700
- Seita.5G014900
